Organism: Asparagus officinalis
Source: MapMan bin assignment (PLAZA 5.0)

Component RPSa (4):
evm.TU.AsparagusV1_03.1342.V1.1, evm.TU.AsparagusV1_06.354.V1.1, evm.TU.AsparagusV1_07.3666.V1.1, evm.TU.AsparagusV1_06.353.V1.1

Component RPS9 (3):
evm.TU.AsparagusV1_07.3517.V1.1, evm.TU.AsparagusV1_03.75.V1.1, evm.TU.AsparagusV1_10.1175.V1.1

Component RPS10 (4):
evm.TU.AsparagusV1_04.378.V1.1, evm.TU.AsparagusV1_10.1809.V1.1, evm.TU.AsparagusV1_02.742.V1.1, evm.TU.AsparagusV1_09.1109.V1.1

Component RPS11 (2):
evm.TU.AsparagusV1_06.133.V1.1, evm.TU.AsparagusV1_08.2440.V1.1

Component RPS12 (2):
evm.TU.AsparagusV1_08.2734.V1.1, evm.TU.AsparagusV1_06.455.V1.1

Component RPS13 (4):
evm.TU.AsparagusV1_07.2763.V1.1, evm.TU.AsparagusV1_Unassigned.796.V1.1, evm.TU.AsparagusV1_01.1312.V1.1, evm.TU.AsparagusV1_04.1167.V1.1

Component RPS14 (3):
evm.TU.AsparagusV1_04.704.V1.1, evm.TU.AsparagusV1_10.1695.V1.1, evm.TU.AsparagusV1_02.825.V1.1

Component RPS15 (2):
evm.TU.AsparagusV1_03.587.V1.1, evm.TU.AsparagusV1_07.3184.V1.1

Component RPS15a (4):
evm.TU.AsparagusV1_06.1953.V1.1, evm.TU.AsparagusV1_05.379.V1.1, evm.TU.AsparagusV1_02.1914.V1.1, evm.TU.AsparagusV1_07.269.V1.1

Component RPS2 (1):
evm.TU.AsparagusV1_03.1612.V1.1

Component RPS18 (2):
evm.TU.AsparagusV1_07.3283.V1.1, evm.TU.AsparagusV1_03.503.V1.1

Component RPS19 (6):
evm.TU.AsparagusV1_07.2710.V1.1 evm.TU.AsparagusV1_07.2953.V1.1 evm.TU.AsparagusV1_03.2650.V1.1 evm.TU.AsparagusV1_03.2055.V1.1 evm.TU.AsparagusV1_Unassigned.1092.V1.1 evm.TU.AsparagusV1_08.1085.V1.1

Component RPS20 (3):
evm.TU.AsparagusV1_01.1308.V1.1, evm.TU.AsparagusV1_04.1165.V1.1, evm.TU.AsparagusV1_10.122.V1.1

Component RPS23 (2):
evm.TU.AsparagusV1_05.430.V1.1, evm.TU.AsparagusV1_07.366.V1.1

Component RPS24 (3):
evm.TU.AsparagusV1_06.1218.V1.1, evm.TU.AsparagusV1_01.283.V1.1, evm.TU.AsparagusV1_01.2043.V1.1

Component RPS25 (3):
evm.TU.AsparagusV1_02.813.V1.1 evm.TU.AsparagusV1_04.695.V1.1 evm.TU.AsparagusV1_10.1705.V1.1

Component RPS26 (3):
evm.TU.AsparagusV1_02.354.V1.1, evm.TU.AsparagusV1_05.542.V1.1, evm.TU.AsparagusV1_07.516.V1.1

Component RPS27 (2):
evm.TU.AsparagusV1_10.414.V1.1, evm.TU.AsparagusV1_04.1619.V1.1

Component RPS3 (3):
evm.TU.AsparagusV1_03.1216.V1.1, evm.TU.AsparagusV1_04.1015.V1.1, evm.TU.AsparagusV1_07.3633.V1.1

Component RPS28 (2):
evm.TU.AsparagusV1_03.1012.V1.1 evm.TU.AsparagusV1_08.934.V1.1

Component RPS30 (1):
evm.TU.AsparagusV1_01.2116.V1.1

Associated component RACK1 (2):
evm.TU.AsparagusV1_05.750.V1.1, evm.TU.AsparagusV1_01.3204.V1.1

Component RPS3a (5):
evm.TU.AsparagusV1_03.3219.V1.1, evm.TU.AsparagusV1_03.2607.V1.1, evm.TU.AsparagusV1_03.3222.V1.1, evm.TU.AsparagusV1_08.1208.V1.1, evm.TU.AsparagusV1_03.2476.V1.1

Component RPS4 (2):
evm.TU.AsparagusV1_07.991.V1.1, evm.TU.AsparagusV1_05.1168.V1.1

Component RPS5 (3):
evm.TU.AsparagusV1_10.527.V1.1, evm.TU.AsparagusV1_04.2510.V1.1, evm.TU.AsparagusV1_09.1600.V1.1

Component RPS6 (3):
evm.TU.AsparagusV1_07.2800.V1.1, evm.TU.AsparagusV1_03.1836.V1.1, evm.TU.AsparagusV1_03.1020.V1.1

Component RPS7 (4):
evm.TU.AsparagusV1_05.479.V1.1 evm.TU.AsparagusV1_06.237.V1.1 evm.TU.AsparagusV1_07.604.V1.1 evm.TU.AsparagusV1_08.2617.V1.1

Component RPS8 (1):
evm.TU.AsparagusV1_05.2756.V1.1

MapMan bin: Protein biosynthesis > ribosome biogenesis > small ribosomal subunit (SSU) > SSU proteome
Identifier: 17.1.3.1
Parent bin: Protein biosynthesis > ribosome biogenesis > small ribosomal subunit (SSU)
Child terms with annotated genes: Protein biosynthesis > ribosome biogenesis > small ribosomal subunit (SSU) > SSU proteome > component RPSa (4); Protein biosynthesis > ribosome biogenesis > small ribosomal subunit (SSU) > SSU proteome > component RPS9 (3); Protein biosynthesis > ribosome biogenesis > small ribosomal subunit (SSU) > SSU proteome > component RPS10 (4); Protein biosynthesis > ribosome biogenesis > small ribosomal subunit (SSU) > SSU proteome > component RPS11 (2); Protein biosynthesis > ribosome biogenesis > small ribosomal subunit (SSU) > SSU proteome > component RPS12 (2); Protein biosynthesis > ribosome biogenesis > small ribosomal subunit (SSU) > SSU proteome > component RPS13 (4); Protein biosynthesis > ribosome biogenesis > small ribosomal subunit (SSU) > SSU proteome > component RPS14 (3); Protein biosynthesis > ribosome biogenesis > small ribosomal subunit (SSU) > SSU proteome > component RPS15 (2); Protein biosynthesis > ribosome biogenesis > small ribosomal subunit (SSU) > SSU proteome > component RPS15a (4); Protein biosynthesis > ribosome biogenesis > small ribosomal subunit (SSU) > SSU proteome > component RPS2 (1); Protein biosynthesis > ribosome biogenesis > small ribosomal subunit (SSU) > SSU proteome > component RPS18 (2); Protein biosynthesis > ribosome biogenesis > small ribosomal subunit (SSU) > SSU proteome > component RPS19 (6); Protein biosynthesis > ribosome biogenesis > small ribosomal subunit (SSU) > SSU proteome > component RPS20 (3); Protein biosynthesis > ribosome biogenesis > small ribosomal subunit (SSU) > SSU proteome > component RPS23 (2); Protein biosynthesis > ribosome biogenesis > small ribosomal subunit (SSU) > SSU proteome > component RPS24 (3); Protein biosynthesis > ribosome biogenesis > small ribosomal subunit (SSU) > SSU proteome > component RPS25 (3); Protein biosynthesis > ribosome biogenesis > small ribosomal subunit (SSU) > SSU proteome > component RPS26 (3); Protein biosynthesis > ribosome biogenesis > small ribosomal subunit (SSU) > SSU proteome > component RPS27 (2); Protein biosynthesis > ribosome biogenesis > small ribosomal subunit (SSU) > SSU proteome > component RPS3 (3); Protein biosynthesis > ribosome biogenesis > small ribosomal subunit (SSU) > SSU proteome > component RPS28 (2); Protein biosynthesis > ribosome biogenesis > small ribosomal subunit (SSU) > SSU proteome > component RPS30 (1); Protein biosynthesis > ribosome biogenesis > small ribosomal subunit (SSU) > SSU proteome > associated component RACK1 (2); Protein biosynthesis > ribosome biogenesis > small ribosomal subunit (SSU) > SSU proteome > component RPS3a (5); Protein biosynthesis > ribosome biogenesis > small ribosomal subunit (SSU) > SSU proteome > component RPS4 (2); Protein biosynthesis > ribosome biogenesis > small ribosomal subunit (SSU) > SSU proteome > component RPS5 (3); Protein biosynthesis > ribosome biogenesis > small ribosomal subunit (SSU) > SSU proteome > component RPS6 (3); Protein biosynthesis > ribosome biogenesis > small ribosomal subunit (SSU) > SSU proteome > component RPS7 (4); Protein biosynthesis > ribosome biogenesis > small ribosomal subunit (SSU) > SSU proteome > component RPS8 (1)
